L-valine biosynthesis in Dietzia lutea

Class: Amino-acid biosynthesis. Proteins placed by automatic annotation (unreviewed entries).

Sub-pathway: L-valine from pyruvate
Step 1 of 4: acetolactate synthase (EC 2.2.1.6). Genes: A6035_09190 (A0A2S1R7R2), A6035_09185 (A0A2S1R7W1), A6035_11995 (A0A2S1RCG1)
  2 pyruvate + H(+) = (2S)-2-acetolactate + CO2 [RHEA:25249]
Step 2 of 4: ketol-acid reductoisomerase (NADP(+)) (EC 1.1.1.86); ketol-acid reductoisomerase [NAD(P)(+)] (EC 1.1.1.383). Genes: ilvC (A6035_09180, A0A2S1R7P4)
  (2R)-2,3-dihydroxy-3-methylbutanoate + NADP(+) = (2S)-2-acetolactate + NADPH + H(+) [RHEA:22068]
  (2R,3R)-2,3-dihydroxy-3-methylpentanoate + NADP(+) = (S)-2-ethyl-2-hydroxy-3-oxobutanoate + NADPH + H(+) [RHEA:13493]
Step 3 of 4: dihydroxy-acid dehydratase (EC 4.2.1.9). Genes: ilvD (A6035_09205, A0A2S1R7T7), ilvD (A6035_09835, A0A2S1R838)
  (2R)-2,3-dihydroxy-3-methylbutanoate = 3-methyl-2-oxobutanoate + H2O [RHEA:24809]
  (2R,3R)-2,3-dihydroxy-3-methylpentanoate = (S)-3-methyl-2-oxopentanoate + H2O [RHEA:27694]
Step 4 of 4: branched-chain-amino-acid transaminase (EC 2.6.1.42). Genes: A6035_06215 (A0A2S1R6A5)
  L-leucine + 2-oxoglutarate = 4-methyl-2-oxopentanoate + L-glutamate [RHEA:18321]
  L-valine + 2-oxoglutarate = 3-methyl-2-oxobutanoate + L-glutamate [RHEA:24813]
  L-isoleucine + 2-oxoglutarate = (S)-3-methyl-2-oxopentanoate + L-glutamate [RHEA:24801]
